A KEGG organism pathway
Organism: Salvelinus namaycush (lake trout) (Eukaryotes > Animals > Fishes > other Teleostei)
The steps and any description are KEGG's general ones. This genome's genes are matched to them by orthology.

Interactions and regulation (reference wiring, genes placed by orthology):
  120059249 [PAN2]/120061122 [PAN2] binds pan3/120050978 [PAN3].
  120023118 [PABPC] group (120023118 [PABPC], 120024863 [PABPC], 120033695 [PABPC], 120040159 [PABPC], 120050263 [PABPC], 120060281 [PABPC], 120061360 [PABPC]) binds 120034164 [TOB]/120048568 [TOB]/120063076 [TOB].
  120023118 [PABPC] group activates pan3/120050978 [PAN3] by binding.
  120023118 [PABPC] group activates cnot8/cnot7/120030448 [CNOT7_8].

Genes:
  120020394: ATP-dependent 6-phosphofructokinase, platelet type-like isoform X1 [K00850; EC 2.7.1.11]
  pfkmb (120021100): phosphofructokinase, muscle b [K00850; EC 2.7.1.11]
  pfkpa (120027845): ATP-dependent 6-phosphofructokinase, platelet type isoform X1 [K00850; EC 2.7.1.11]
  120036441: ATP-dependent 6-phosphofructokinase, liver type-like isoform X1 [K00850; EC 2.7.1.11]
  120055935: ATP-dependent 6-phosphofructokinase, platelet type-like isoform X1 [K00850; EC 2.7.1.11]
  120059103: ATP-dependent 6-phosphofructokinase, muscle type-like isoform X1 [K00850; EC 2.7.1.11]
  pfkma (120060620): phosphofructokinase, muscle a isoform X1 [K00850; EC 2.7.1.11]
  120065739: ATP-dependent 6-phosphofructokinase, muscle type-like isoform X1 [K00850; EC 2.7.1.11]
  120017953: polyribonucleotide nucleotidyltransferase 1, mitochondrial-like isoform X1 [K00962; EC 2.7.7.8]
  120046600: polyribonucleotide nucleotidyltransferase 1, mitochondrial-like [K00962; EC 2.7.7.8]
  120039547: poly(A)-specific ribonuclease PARN-like isoform X1 [K01148; EC 3.1.13.4]
  120041886: poly(A)-specific ribonuclease PARN-like isoform X1 [K01148; EC 3.1.13.4]
  120022189: gamma-enolase-like [K01689; EC 4.2.1.11]
  120027509: gamma-enolase isoform X1 [K01689; EC 4.2.1.11]
  120048607: gamma-enolase-like isoform X1 [K01689; EC 4.2.1.11]
  120048719: gamma-enolase-like isoform X1 [K01689; EC 4.2.1.11]
  120049534: beta-enolase [K01689; EC 4.2.1.11]
  eno1a (120059036): enolase 1a, (alpha) [K01689; EC 4.2.1.11]
  120061507: enolase-like [K01689; EC 4.2.1.11]
  eno1b (120062710): enolase 1b, (alpha) [K01689; EC 4.2.1.11]
  120022714: terminal nucleotidyltransferase 4A-like [K03514; EC 2.7.7.19]
  120024947: terminal nucleotidyltransferase 4B-like [K03514; EC 2.7.7.19]
  tent4a (120026922): terminal nucleotidyltransferase 4A isoform X1 [K03514; EC 2.7.7.19]
  120048045: terminal nucleotidyltransferase 4B-like [K03514; EC 2.7.7.19]
  120054145: terminal nucleotidyltransferase 4B-like [K03514; EC 2.7.7.19]
  120065875: terminal nucleotidyltransferase 4B-like [K03514; EC 2.7.7.19]
  exosc9 (120037347): exosome complex component RRP45 [K03678]
  120025926: exosome complex component RRP4-like [K03679]
  120048232: stress-70 protein, mitochondrial [K04043]
  120062546: stress-70 protein, mitochondrial-like [K04043]
  120058342: 60 kDa heat shock protein, mitochondrial [K04077; EC 5.6.1.7]
  120064226: 60 kDa heat shock protein, mitochondrial-like [K04077; EC 5.6.1.7]
  120032858: exosome complex component CSL4-like [K07573]
  120054173: CCR4-NOT transcription complex subunit 4-like isoform X1 [K10643; EC 2.3.2.27]
  120066471: CCR4-NOT transcription complex subunit 4-like isoform X1 [K10643; EC 2.3.2.27]
  exosc4 (120020006): exosome complex component RRP41 [K11600]
  120059249: PAN2-PAN3 deadenylation complex catalytic subunit PAN2-like [K12571; EC 3.1.13.4]
  120061122: PAN2-PAN3 deadenylation complex catalytic subunit PAN2-like [K12571; EC 3.1.13.4]
  pan3 (120028106): PAB-dependent poly(A)-specific ribonuclease subunit 3 [K12572]
  120050978: PAB-dependent poly(A)-specific ribonuclease subunit 3 [K12572]
  120030812: CCR4-NOT transcription complex subunit 3-like isoform X1 [K12580]
  120048728: CCR4-NOT transcription complex subunit 3-like isoform X1 [K12580]
  120030448: CCR4-NOT transcription complex subunit 7/8 [K12581]
  cnot8 (120056512): CCR4-NOT transcription complex subunit 7/8 [K12581]
  cnot7 (120062465): CCR4-NOT transcription complex subunit 7/8 [K12581]
  dcps (120056935): m7GpppX diphosphatase isoform X1 [K12584; EC 3.6.1.59]
  dis3 (120041294): exosome complex exonuclease DIS3/RRP44 [K12585; EC 3.1.13.-]
  exosc8 (120021602): exosome complex component RRP43 [K12586]
  exosc6 (120066667): exosome complex component MTR3 [K12587]
  exosc7 (120022485): exosome complex component RRP42 [K12589]
  exosc10 (120059320): exosome complex exonuclease RRP6 [K12591; EC 3.1.13.-]
  mphosph6 (120066712): M-phase phosphoprotein 6, animal type [K12593]
  120062301: protein AIR1/2 [K12597]
  120025488: exosome RNA helicase MTR4 isoform X1 [K12598; EC 5.6.2.6]
  120044927: exosome RNA helicase MTR4-like [K12598; EC 5.6.2.6]
  120022458: helicase SKI2W-like [K12599; EC 5.6.2.6]
  120027478: helicase SKI2W-like [K12599; EC 5.6.2.6]
  skic3 (120047597): superkiller protein 3 [K12600]
  skic8 (120066058): WD repeat-containing protein 61 [K12602]
  120021524: CCR4-NOT transcription complex subunit 6-like [K12603; EC 3.1.13.4]
  120048199: CCR4-NOT transcription complex subunit 6-like isoform X1 [K12603; EC 3.1.13.4]
  cnot6a (120057348): CCR4-NOT transcription complex subunit 6a [K12603; EC 3.1.13.4]
  120062395: CCR4-NOT transcription complex subunit 6-like [K12603; EC 3.1.13.4]
  120063432: CCR4-NOT transcription complex subunit 6-like [K12603; EC 3.1.13.4]
  120042013: CCR4-NOT transcription complex subunit 1 [K12604]
  cnot1 (120054111): CCR4-NOT transcription complex subunit 1 [K12604]
  cnot2 (120052403): CCR4-NOT transcription complex subunit 2 [K12605]
  120066145: CCR4-NOT transcription complex subunit 2 [K12605]
  cnot10 (120031001): CCR4-NOT transcription complex subunit 10 [K12607]
  dcp1a (120058974): mRNA-decapping enzyme 1A [K12610; EC 3.-.-.-]
  120061285: mRNA-decapping enzyme 1A-like [K12610; EC 3.-.-.-]
  120043430: mRNA-decapping enzyme 1B-like isoform X1 [K12611; EC 3.-.-.-]
  dcp2 (120025728): m7GpppN-mRNA hydrolase isoform X1 [K12613; EC 3.6.1.62]
  120022806: probable ATP-dependent RNA helicase ddx6 isoform X1 [K12614; EC 5.6.2.7]
  120027515: probable ATP-dependent RNA helicase ddx6 [K12614; EC 5.6.2.7]
  120043062: probable ATP-dependent RNA helicase ddx6 [K12614; EC 5.6.2.7]
  120048631: probable ATP-dependent RNA helicase ddx6 [K12614; EC 5.6.2.7]
  120048763: probable ATP-dependent RNA helicase ddx6 [K12614; EC 5.6.2.7]
  120034681: protein PAT1 homolog 1-like [K12617]
  120020421: 5'-3' exoribonuclease 1-like isoform X1 [K12618; EC 3.1.13.-]
  120055850: 5'-3' exoribonuclease 1-like isoform X1 [K12618; EC 3.1.13.-]
  120026470: U6 snRNA-associated Sm-like protein LSm1 [K12620]
  lsm2 (120053589): smx5 [K12621]
  lsm3 (120065491): snRNA-associated Sm-like protein LSm3 [K12622]
  120053682: U6 snRNA-associated Sm-like protein LSm4 isoform X1 [K12623]
  lsm4 (120054683): U6 snRNA-associated Sm-like protein LSm4 [K12623]
  120028116: U6 snRNA-associated Sm-like protein LSm5 [K12624]
  120051087: U6 snRNA-associated Sm-like protein LSm5 [K12624]
  lsm6 (120035086): U6 snRNA-associated Sm-like protein LSm6 [K12625]
  120051999: U6 snRNA-associated Sm-like protein LSm6 [K12625]
  120020010: U6 snRNA-associated Sm-like protein LSm7 [K12626]
  lsm7 (120056149): U6 snRNA-associated Sm-like protein LSm7 [K12626]
  lsm8 (120032012): LSM8 homolog, U6 small nuclear RNA associated [K12627]
  120023118: polyadenylate-binding protein 4-like [K13126]
  120024863: LOW QUALITY PROTEIN: embryonic polyadenylate-binding protein-like [K13126]
  120033695: polyadenylate-binding protein 1-like [K13126]
  120040159: polyadenylate-binding protein 1A [K13126]
  120050263: polyadenylate-binding protein 4-like [K13126]
  120060281: polyadenylate-binding protein 4-like [K13126]
  120061360: embryonic polyadenylate-binding protein-like [K13126]
  dhx36 (120018025): ATP-dependent DNA/RNA helicase DHX36 [K14442; EC 5.6.2.6]
  120034164: protein Tob2-like [K14443]
  120048568: maternal B9.15 protein-like [K14443]
  120063076: protein BTG2-like [K14443]
  zgc:103759 (120063810): U8 snoRNA-decapping enzyme isoform X1 [K16855; EC 3.6.1.62, 3.6.1.64]
  120025332: DIS3-like exonuclease 1 [K18681; EC 3.1.13.-]

Name of this pathway: RNA degradation - Salvelinus namaycush (lake trout)
KEGG pathway snh03018
Class: Genetic Information Processing > Folding, sorting and degradation
